A KEGG organism pathway
Organism: Lathyrus oleraceus (garden pea) (Eukaryotes > Plants > Eudicots > Pea family)
The steps and any description are KEGG's general ones. This genome's genes are matched to them by orthology.

Reaction sequence 1:
1) GTP => 2,5-Diamino-6-(5-phospho-D-ribosylamino)pyrimidin-4(3H)-one. GTP + 4 H2O <=> Formate + 2,5-Diamino-6-(5-phospho-D-ribosylamino)pyrimidin-4(3H)-one + 2 Orthophosphate (R00425, EC 3.5.4.25). Catalysed by 3,4-dihydroxy 2-butanone 4-phosphate synthase / GTP cyclohydrolase II: 127087129, 127100957, 127084425.
2) 2,5-Diamino-6-(5-phospho-D-ribosylamino)pyrimidin-4(3H)-one => 5-Amino-6-(5'-phosphoribosylamino)uracil. 2,5-Diamino-6-(5-phospho-D-ribosylamino)pyrimidin-4(3H)-one + H2O <=> 5-Amino-6-(5'-phosphoribosylamino)uracil + Ammonia (R03459, EC 3.5.4.26). Catalysed by diaminohydroxyphosphoribosylaminopyrimidine deaminase / 5-amino-6-(5-phosphoribosylamino)uracil reductase: 127073335, 127126970.
3) 5-Amino-6-(5'-phosphoribosylamino)uracil => 5-Amino-6-(5'-phospho-D-ribitylamino)uracil. 5-Amino-6-(5'-phospho-D-ribitylamino)uracil + NADP+ <=> 5-Amino-6-(5'-phosphoribosylamino)uracil + NADPH + H+ (R03458, EC 1.1.1.193). Catalysed by diaminohydroxyphosphoribosylaminopyrimidine deaminase / 5-amino-6-(5-phosphoribosylamino)uracil reductase: 127073335, 127126970.
4) 5-Amino-6-(5'-phospho-D-ribitylamino)uracil => 5-Amino-6-(1-D-ribitylamino)uracil. 5-Amino-6-(5'-phospho-D-ribitylamino)uracil + H2O <=> 5-Amino-6-(1-D-ribitylamino)uracil + Orthophosphate (R07280, EC 3.1.3.104). Catalysed by FMN hydrolase / 5-amino-6-(5-phospho-D-ribitylamino)uracil phosphatase: 127126995; 5-amino-6-(5-phospho-D-ribitylamino)uracil phosphatase: 127105572.
5) New starting compound: D-Ribulose 5-phosphate => L-3,4-Dihydroxybutan-2-one 4-phosphate. D-Ribulose 5-phosphate <=> L-3,4-Dihydroxybutan-2-one 4-phosphate + Formate (R07281, EC 4.1.99.12). Catalysed by 3,4-dihydroxy 2-butanone 4-phosphate synthase / GTP cyclohydrolase II: 127087129, 127100957, 127084425.
6) 5-Amino-6-(1-D-ribitylamino)uracil + L-3,4-Dihydroxybutan-2-one 4-phosphate => 6,7-Dimethyl-8-(D-ribityl)lumazine. 5-Amino-6-(1-D-ribitylamino)uracil + L-3,4-Dihydroxybutan-2-one 4-phosphate <=> 6,7-Dimethyl-8-(D-ribityl)lumazine + 2 H2O + Orthophosphate (R04457, EC 2.5.1.78). Catalysed by 6,7-dimethyl-8-ribityllumazine synthase: 127079085, 127107905.
7) 6,7-Dimethyl-8-(D-ribityl)lumazine => Riboflavin. 2 6,7-Dimethyl-8-(D-ribityl)lumazine <=> Riboflavin + 5-Amino-6-(1-D-ribitylamino)uracil (R00066, EC 2.5.1.9). Catalysed by riboflavin synthase: 127096318, 127079840, 127083147, 127138260.
8) Riboflavin => FMN. ATP + Riboflavin <=> ADP + FMN (R00549, EC 2.7.1.26). Catalysed by riboflavin kinase / FMN hydrolase: 127086978, 127087292, 127100502.
9) FMN => FAD. ATP + FMN <=> Diphosphate + FAD (R00161, EC 2.7.7.2). Catalysed by FAD synthetase: 127091363.

Further reactions:
FMN => Riboflavin. FMN + H2O <=> Riboflavin + Orthophosphate (R00548, EC 3.1.3.102, 3.1.3.2). Catalysed by tartrate-resistant acid phosphatase type 5: 127102812, 127106921, 127107995, 127108298, 127133806; FMN hydrolase / 5-amino-6-(5-phospho-D-ribitylamino)uracil phosphatase: 127126995; riboflavin kinase / FMN hydrolase: 127086978, 127087292, 127100502.
FAD => FMN. FAD + H2O <=> AMP + FMN (R00160, EC 3.6.1.18, 3.6.1.9). Catalysed by ectonucleotide pyrophosphatase/phosphodiesterase family member 1/3: 127108440, 127118364; ADP-ribose/FAD diphosphatase: 127126226.
Prenol => Dimethylallyl phosphate. Prenol + ATP <=> Dimethylallyl phosphate + ADP (R12897, EC 2.7.1.-). Catalysed by hydroxyethylthiazole kinase: 127090995.

Compounds on the reference map, across all species:
FAD; GTP; FMN; D-Ribulose 5-phosphate; Dimethylallyl diphosphate; Riboflavin; Ribitol; Reduced riboflavin; 5-Amino-6-(5'-phosphoribosylamino)uracil; 2,5-Diamino-6-(5-phospho-D-ribosylamino)pyrimidin-4(3H)-one; FADH2; Prenol; Lumichrome; Reduced FMN; Dimethylbenzimidazole; 6,7-Dimethyl-8-(D-ribityl)lumazine; 5-Amino-6-(5'-phospho-D-ribitylamino)uracil; 5-Amino-6-(1-D-ribitylamino)uracil; 7-Hydroxy-6-methyl-8-ribityllumazine; L-3,4-Dihydroxybutan-2-one 4-phosphate; 2-Amino-5-formylamino-6-(5-phospho-D-ribosylamino)pyrimidin-4(3H)-one; 2,5-Diamino-6-(5-phospho-D-ribitylamino)pyrimidin-4(3H)-one; Dimethylallyl phosphate; Prenylated FMNH2

This pathway is Riboflavin metabolism - Lathyrus oleraceus (garden pea).
KEGG pathway psat00740
Class: Metabolism > Metabolism of cofactors and vitamins

Modules complete in this genome:
Riboflavin biosynthesis, plants and bacteria, GTP => riboflavin/FMN/FAD (M00125)

Related pathways:
Pentose phosphate pathway; Pentose and glucuronate interconversions; Purine metabolism; Porphyrin metabolism; Terpenoid backbone biosynthesis
